Glycolysis in Lodderomyces parapsilosis CDC317

Class: Carbohydrate degradation. Proteins placed by automatic annotation (unreviewed entries).

Sub-pathway: D-glyceraldehyde 3-phosphate and glycerone phosphate from D-glucose
Step 1 of 4: hexokinase (EC 2.7.1.1); glucokinase (EC 2.7.1.2). Genes: CPAR2_206020 (G8BGH6)
  D-glucose + ATP = D-glucose 6-phosphate + ADP + H(+) [RHEA:17825]
  a D-hexose + ATP = a D-hexose 6-phosphate + ADP + H(+) [RHEA:22740]
  D-fructose + ATP = D-fructose 6-phosphate + ADP + H(+) [RHEA:16125]
Step 2 of 4: glucose-6-phosphate isomerase (EC 5.3.1.9). Genes: PGI1 (CPAR2_204880, G8BG61)
  alpha-D-glucose 6-phosphate = beta-D-fructose 6-phosphate [RHEA:11816]
Step 3 of 4: 6-phosphofructokinase (EC 2.7.1.11). Genes: CPAR2_101070 (G8B6I7), CPAR2_703030 (G8BKM4)
  beta-D-fructose 6-phosphate + ATP = beta-D-fructose 1,6-bisphosphate + ADP + H(+) [RHEA:16109]
Step 4 of 4: fructose-bisphosphate aldolase (EC 4.1.2.13). Genes: CPAR2_401230 (G8BI56)
  beta-D-fructose 1,6-bisphosphate = D-glyceraldehyde 3-phosphate + dihydroxyacetone phosphate [RHEA:14729]

Sub-pathway: D-glyceraldehyde 3-phosphate from glycerone phosphate
Step 1 of 1: triose-phosphate isomerase (EC 5.3.1.1). Genes: CPAR2_807980 (G8BB25)
  D-glyceraldehyde 3-phosphate = dihydroxyacetone phosphate [RHEA:18585]

Sub-pathway: pyruvate from D-glyceraldehyde 3-phosphate
Step 1 of 5: glyceraldehyde-3-phosphate dehydrogenase (phosphorylating) (EC 1.2.1.12); glyceraldehyde-3-phosphate dehydrogenase (NAD(P)(+)) (phosphorylating) (EC 1.2.1.59). Genes: CPAR2_808670 (G8BB94)
  D-glyceraldehyde 3-phosphate + phosphate + NAD(+) = (2R)-3-phospho-glyceroyl phosphate + NADH + H(+) [RHEA:10300]
Step 3 of 5: phosphoglycerate mutase (2,3-diphosphoglycerate-dependent) (EC 5.4.2.11); phosphoglycerate mutase (2,3-diphosphoglycerate-independent) (EC 5.4.2.12). Genes: CPAR2_106980 (G8B878), CPAR2_211810 (G8BE40)
  (2R)-2-phosphoglycerate = (2R)-3-phosphoglycerate [RHEA:15901]
Step 4 of 5: phosphopyruvate hydratase (EC 4.2.1.11). Genes: CPAR2_207000 (G8BCR2), CPAR2_207210 (G8BCT3)
  (2R)-2-phosphoglycerate = phosphoenolpyruvate + H2O [RHEA:10164]
Step 5 of 5: pyruvate kinase (EC 2.7.1.40). Genes: CPAR2_209240 (G8BDD2)
  pyruvate + ATP = phosphoenolpyruvate + ADP + H(+) [RHEA:18157]

Not placed at a step:
Other members. Genes: CPAR2_204260 (G8BFZ9), CPAR2_700080 (G8BL15)
